Tetrahydrofolate interconversion in Tuber magnatum

Class: One-carbon metabolism. Proteins placed by automatic annotation (unreviewed entries).

Member: glycine hydroxymethyltransferase (EC 2.1.2.1). Genes: C7212DRAFT_231913 (A0A317SBQ5), C7212DRAFT_357017 (A0A317SRZ3)
  (6R)-5,10-methylene-5,6,7,8-tetrahydrofolate + glycine + H2O = (6S)-5,6,7,8-tetrahydrofolate + L-serine [RHEA:15481]
Member: formate--tetrahydrofolate ligase (EC 6.3.4.3). Genes: C7212DRAFT_190736 (A0A317SQB9)
  (6S)-5,6,7,8-tetrahydrofolate + formate + ATP = (6R)-10-formyltetrahydrofolate + ADP + phosphate [RHEA:20221]
Other members. Genes: C7212DRAFT_223578 (A0A317SEI4), C7212DRAFT_209253 (A0A317SMI0)
